One subsystem of AGORA2 Acinetobacter lwoffii SH145, a genome-scale metabolic model of Acinetobacter lwoffii SH145, version 2.01: 11 reactions and 15 genes.

1. Alanine Racemase, EC 5.1.1.1
   L-alanine ⇌ D-alanine  (cytosol)
   Genes: 575588.3.647.peg or 575588.3.872.peg

2. D-alanine--D-alanine ligase (EC 6.3.2.4)
   2 D-alanine + ATP → ADP + D-Alanyl-D-alanine + H+ + phosphate  (cytosol)

3. D-Amino acid dehydrogenase, EC 1.4.99.1
   D-alanine + FAD + H2O → FADH2 + Ammonium + Pyruvate  (cytosol)
   Genes: HMPREF0017_RS04290 or HMPREF0017_RS08770 or WP_039901981.1

4. N-Acetyl-L-Aspartate Amidohydrolase, EC 3.5.1.15
   N-acetyl-L-aspartate(2-) + H2O → Acetate + L-aspartate  (cytosol)
   Genes: HMPREF0017_RS11690

5. Argininosuccinate Synthase, EC 6.3.4.5
   L-aspartate + ATP + L-citrulline → AMP + N(omega)-(L-Arginino)succinate + H+ + Diphosphate  (cytosol)
   Genes: 575588.3.1142_23.peg

6. Argininosuccinate Lyase, EC 4.3.2.1
   N(omega)-(L-Arginino)succinate ⇌ L-arginine + Fumarate  (cytosol)
   Genes: 575588.3.1024_25.peg or 575588.3.165_26.peg

7. Asparagine Synthase (Glutamine-Hydrolysing), EC 6.3.5.4
   L-aspartate + ATP + L-glutamine + H2O → AMP + L-asparagine + L-glutamate + H+ + Diphosphate  (cytosol)

8. L-Asparagine:hydroxylamine gamma-aspartyltransferase
   L-asparagine + H+ + Hydroxylamine ⇌ L-Aspartylhydroxamate + Ammonium  (cytosol)
   Genes: gltA [WP_004279429.1]

9. L-Asparagine Amidohydrolase / Cyanoamino Acid Metabolism / Nitrogen Metabolism Ec:3.5.1.1 Ec:3.5.1.38
   L-asparagine + H2O → L-aspartate + Ammonium  (cytosol)
   Genes: 575588.3.355_16.peg

10. L-aspartase, EC 4.3.1.1
   L-aspartate → Fumarate + Ammonium  (cytosol)
   Genes: HMPREF0017_RS06650 or WP_039902183.1

11. Aspartate Transaminase, EC 2.6.1.1
   2-Oxoglutarate + L-aspartate ⇌ L-glutamate + Oxaloacetate  (cytosol)
   Genes: 575588.3.1547.peg or 575588.3.392.peg

Genes: 575588.3.647.peg, 575588.3.872.peg, 575588.3.1024_25.peg, 575588.3.165_26.peg, 575588.3.1142_23.peg, HMPREF0017_RS06650, WP_039902183.1, 575588.3.1547.peg, 575588.3.392.peg, HMPREF0017_RS04290, HMPREF0017_RS08770, WP_039901981.1, gltA, HMPREF0017_RS11690, 575588.3.355_16.peg

Subsystem: Alanine and aspartate metabolism